A KEGG organism pathway
Organism: Candidatus Kuenenia stuttgartensis (Prokaryotes > Bacteria > Planctomycetota > Kuenenia)
Projected from a reference pathway through KEGG orthologs, so not all of it need apply to this organism.
Only part of this genome's gene assignments is listed here.

## Reactions
L-Tyrosine <=> 3-(4-Hydroxyphenyl)pyruvate. L-Tyrosine + 2-Oxoglutarate <=> 3-(4-Hydroxyphenyl)pyruvate + L-Glutamate (R00734, EC 2.6.1.1, 2.6.1.9). Catalysed by aspartate aminotransferase: aspC_2 (KSMBR1_2380), aspC_3 (KSMBR1_2855); histidinol-phosphate aminotransferase: hisC (KSMBR1_0735); aspartate aminotransferase: aspAT_2 (KSMBR1_2029).
Prephenate => 3-(4-Hydroxyphenyl)pyruvate. Prephenate + NAD+ <=> 3-(4-Hydroxyphenyl)pyruvate + CO2 + NADH + H+ (R01728, EC 1.3.1.12). Catalysed by prephenate dehydrogenase: PheA (KSMBR1_0592).

Name of this pathway: Novobiocin biosynthesis - Candidatus Kuenenia stuttgartensis
KEGG pathway kst00401
Class: Metabolism > Biosynthesis of other secondary metabolites
